A KEGG organism pathway
Organism: Novilysobacter avium (Prokaryotes > Bacteria > other Gammaproteobacteria > Novilysobacter)
Derived from the reference map by orthology, which does not show that the pathway is active here.

[Reactions]
L-Glutamate => L-Glutamyl 5-phosphate. ATP + L-Glutamate <=> ADP + L-Glutamyl 5-phosphate (R00239, EC 2.7.2.11). Catalysed by glutamate 5-kinase: proB (INQ42_05090).
L-Glutamyl 5-phosphate => L-Glutamate 5-semialdehyde. L-Glutamate 5-semialdehyde + Orthophosphate + NADP+ <=> L-Glutamyl 5-phosphate + NADPH + H+ (R03313, EC 1.2.1.41). Catalysed by glutamate-5-semialdehyde dehydrogenase: INQ42_05095.

This pathway is Carbapenem biosynthesis - Novilysobacter avium.
KEGG pathway lavi00332
Class: Metabolism > Biosynthesis of other secondary metabolites
